D-ribose degradation in Paramormyrops kingsleyae

Class: Carbohydrate metabolism. Proteins placed by automatic annotation (unreviewed entries).

Sub-pathway: D-ribose 5-phosphate from beta-D-ribopyranose
Step 2 of 2: ribokinase (EC 2.7.1.15). Genes: RBKS (A0A3B3QJP9)
  D-ribose + ATP = D-ribose 5-phosphate + ADP + H(+) [RHEA:13697]
